A KEGG organism pathway
Organism: Deinococcus rubellus (Prokaryotes > Bacteria > Deinococcota > Deinococcus)
Projected from a reference pathway through KEGG orthologs, so not all of it need apply to this organism.

[Reaction sequence 1]
(1) Chorismate => 3-[(1-Carboxyvinyl)oxy]benzoate. Chorismate <=> 3-[(1-Carboxyvinyl)oxy]benzoate + H2O (R10666, EC 4.2.1.151). Catalysed by chorismate dehydratase: N0D28_06690.
(2) 3-[(1-Carboxyvinyl)oxy]benzoate => 6-Amino-6-deoxyfutalosine. S-Adenosyl-L-methionine + 3-[(1-Carboxyvinyl)oxy]benzoate + H2O <=> 6-Amino-6-deoxyfutalosine + L-Methionine + HCO3- (R10667, EC 2.5.1.120). Catalysed by aminodeoxyfutalosine synthase: mqnE (N0D28_06260).
(3) 6-Amino-6-deoxyfutalosine => Futalosine. 6-Amino-6-deoxyfutalosine + H2O <=> Futalosine + Ammonia (R10695, EC 3.5.4.40). Catalysed by aminodeoxyfutalosine deaminase: N0D28_09085.
(4) Futalosine => Dehypoxanthine futalosine. Futalosine + H2O <=> Dehypoxanthine futalosine + Hypoxanthine (R08587, EC 3.2.2.26). Catalysed by futalosine hydrolase: mqnB (N0D28_00805).
(5) Dehypoxanthine futalosine => Cyclic dehypoxanthine futalosine. Dehypoxanthine futalosine + S-Adenosyl-L-methionine <=> Cyclic dehypoxanthine futalosine + 5'-Deoxyadenosine + L-Methionine (R08588, EC 1.21.98.1). Catalysed by cyclic dehypoxanthinyl futalosine synthase: N0D28_06685.
(6) Cyclic dehypoxanthine futalosine => 1,4-Dihydroxy-6-naphthoate. Cyclic dehypoxanthine futalosine <=> 1,4-Dihydroxy-6-naphthoate + Glycerone (R08589, EC 4.1.99.29). Catalysed by 5,8-dihydroxy-2-naphthoate synthase: N0D28_12195.

[Further reactions]
  (1R,6R)-6-Hydroxy-2-succinylcyclohexa-2,4-diene-1-carboxylate => 2-Succinylbenzoate. 2-Succinylbenzoate + H2O <=> (1R,6R)-6-Hydroxy-2-succinylcyclohexa-2,4-diene-1-carboxylate (R04031, EC 4.2.1.113). Catalysed by o-succinylbenzoate synthase: menC (N0D28_06800).
  4-Hydroxybenzoate + all-trans-Polyprenyl diphosphate => 4-Hydroxy-3-polyprenylbenzoate. all-trans-Polyprenyl diphosphate + 4-Hydroxybenzoate <=> 4-Hydroxy-3-polyprenylbenzoate + Diphosphate (R05000, EC 2.5.1.39). Catalysed by 4-hydroxybenzoate polyprenyltransferase: ubiA (N0D28_02980).
  2-Methoxy-6-all-trans-polyprenyl-1,4-benzoquinol => 5-Methoxy-2-methyl-3-(all-trans-polyprenyl)benzene-1,4-diol. S-Adenosyl-L-methionine + 2-Methoxy-6-all-trans-polyprenyl-1,4-benzoquinol <=> S-Adenosyl-L-homocysteine + 5-Methoxy-2-methyl-3-(all-trans-polyprenyl)benzene-1,4-diol (R09737, EC 2.1.1.201). Catalysed by demethylmenaquinone methyltransferase / 2-methoxy-6-polyprenyl-1,4-benzoquinol methylase: ubiE (N0D28_13195).
  Demethylmenaquinol => Menaquinol. Demethylmenaquinol + S-Adenosyl-L-methionine <=> Menaquinol + S-Adenosyl-L-homocysteine (R09736, EC 2.1.1.163). Catalysed by demethylmenaquinone methyltransferase / 2-methoxy-6-polyprenyl-1,4-benzoquinol methylase: ubiE.
  4-Hydroxy-3-polyprenylbenzoate => 2-Polyprenylphenol. 2-Polyprenylphenol + CO2 <=> 4-Hydroxy-3-polyprenylbenzoate (R04985, EC 4.1.1.98). Catalysed by 4-hydroxy-3-polyprenylbenzoate decarboxylase: N0D28_14060; flavin prenyltransferase: N0D28_14905.
  Phylloquinone => Phylloquinol. Phylloquinone + NADH + H+ <=> Phylloquinol + NAD+ (R03816, EC 1.6.5.2). Catalysed by NAD(P)H dehydrogenase (quinone): N0D28_00660.
  Menaquinone => Menaquinol. Menaquinone + H+ + NADH <=> Menaquinol + NAD+ (R02964, EC 1.6.5.2). Catalysed by NAD(P)H dehydrogenase (quinone): N0D28_00660.
  2-Polyprenyl-6-methoxy-1,4-benzoquinone + S-Adenosyl-L-methionine <=> 2-Polyprenyl-3-methyl-6-methoxy-1,4-benzoquinone + S-Adenosyl-L-homocysteine (R08774). Catalysed by demethylmenaquinone methyltransferase / 2-methoxy-6-polyprenyl-1,4-benzoquinol methylase: ubiE.

The pathway described above: Ubiquinone and other terpenoid-quinone biosynthesis - Deinococcus rubellus
KEGG pathway drb00130
Class: Metabolism > Metabolism of cofactors and vitamins

[Modules complete in this genome]
  Menaquinone biosynthesis, futalosine pathway (M00930)
